Molybdopterin biosynthesis in Friedmanniomyces simplex

Class: Cofactor biosynthesis. Proteins placed by automatic annotation (unreviewed entries).

Member: molybdopterin synthase (EC 2.8.1.12). Genes: cnxH (B0A55_08071, A0A4U0X2F8)
  2 [molybdopterin-synthase sulfur-carrier protein]-C-terminal-Gly-aminoethanethioate + cyclic pyranopterin phosphate + H2O = molybdopterin + 2 [molybdopterin-synthase sulfur-carrier protein]-C-terminal Gly-Gly + 2 H(+) [RHEA:26333]
Member: molybdopterin molybdotransferase (EC 2.10.1.1); molybdopterin adenylyltransferase (EC 2.7.7.75). Genes: B0A55_12960 (A0A4U0WFD9), B0A55_07069 (A0A4U0X8D4)
  adenylyl-molybdopterin + molybdate = Mo-molybdopterin + AMP + H(+) [RHEA:35047]
  molybdopterin + ATP + H(+) = adenylyl-molybdopterin + diphosphate [RHEA:31331]
Member: molybdopterin-synthase adenylyltransferase (EC 2.7.7.80); molybdopterin synthase sulfurtransferase (EC 2.8.1.11). Genes: uba4 (B0A55_00883, A0A4U0Y1X3)
  [molybdopterin-synthase sulfur-carrier protein]-C-terminal Gly-Gly + ATP + H(+) = [molybdopterin-synthase sulfur-carrier protein]-C-terminal Gly-Gly-AMP + diphosphate [RHEA:43616]
  [molybdopterin-synthase sulfur-carrier protein]-C-terminal Gly-Gly-AMP + S-sulfanyl-L-cysteinyl-[cysteine desulfurase] + AH2 = [molybdopterin-synthase sulfur-carrier protein]-C-terminal-Gly-aminoethanethioate + L-cysteinyl-[cysteine desulfurase] + A + AMP + 2 H(+) [RHEA:48612]
Member: cyclic pyranopterin monophosphate synthase (EC 4.6.1.17); GTP 3',8-cyclase (EC 4.1.99.22). Genes: B0A55_07227 (A0A4U0X3X1)
  (8S)-3',8-cyclo-7,8-dihydroguanosine 5'-triphosphate = cyclic pyranopterin phosphate + diphosphate [RHEA:49580]
  GTP + AH2 + S-adenosyl-L-methionine = (8S)-3',8-cyclo-7,8-dihydroguanosine 5'-triphosphate + 5'-deoxyadenosine + L-methionine + A + H(+) [RHEA:49576]
Other members. Genes: B0A55_04923 (A0A4U0XP48)
